Organism: Musa acuminata
Source: MapMan bin assignment (PLAZA 5.0)

Genes assigned to this bin (3):
- Ma07_g09830
- Ma07_g09890
- Ma09_g29190

MapMan bin: Protein biosynthesis > ribosome biogenesis > large ribosomal subunit (LSU) > LSU processome > pre-60S ribosomal subunit nuclear assembly > ARPF2-ARRS1 assembly complex > component ARRS1
Identifier: 17.1.2.2.1.11.2
Parent bin: Protein biosynthesis > ribosome biogenesis > large ribosomal subunit (LSU) > LSU processome > pre-60S ribosomal subunit nuclear assembly > ARPF2-ARRS1 assembly complex
